UDP-alpha-D-xylose biosynthesis in Nonomuraea montanisoli

Class: Nucleotide-sugar biosynthesis. Proteins placed by automatic annotation (unreviewed entries).

Other members. Genes: HTZ77_24315 (A0A7Y6ICW5), HTZ77_34425 (A0A7Y6M7A0)
